MapMan bin: Solute transport > primary active transport > ABC superfamily > ABC1 family > subfamily ABCD transporter
Species: Ananas comosus
Database: MapMan bin assignment (PLAZA 5.0)
Identifier: 24.1.3.1.3
Parent bin: Solute transport > primary active transport > ABC superfamily > ABC1 family

Genes assigned to this bin (2):
- Aco023353
- LOC109716402 (ABC transporter D family member 2, chloroplastic)
